# Cutibacterium avidum TP-CV2

Carbohydrate-active enzymes of this genome, by CAZy family (locus or protein name [GenBank protein]).
Taxonomy ID: 33010
Lineage: cellular organisms; Bacteria; Bacillati; Actinomycetota; Actinomycetes; Propionibacteriales; Propionibacteriaceae; Cutibacterium
Glycoside Hydrolases (GH) in 33 proteins; GlycosylTransferases (GT) in 30 proteins; Carbohydrate Esterases (CE) in 5 proteins; Carbohydrate-Binding Modules (CBM) in 5 proteins

GH2 (4): TPCV2_10520 (fragment) [BFL89742.1]; TPCV2_17270 [BFL90417.1]; TPCV2_00050 [BFL88695.1]; TPCV2_10510 (fragment) [BFL89741.1]
GH3 (2): TPCV2_17750 [BFL90465.1]; TPCV2_00460 [BFL88736.1]
GH4 (1): TPCV2_09800 [BFL89670.1]
GH5 (1): TPCV2_19530 [BFL90643.1]
GH13 (8): TPCV2_08150 (TreZ) [BFL89505.1]; TPCV2_22990 [BFL90989.1]; TPCV2_08140 (TreY) [BFL89504.1]; TPCV2_17940 [BFL90484.1]; TPCV2_23000 (TreS) [BFL90990.1]; TPCV2_04280 [BFL89118.1]; TPCV2_00450 [BFL88735.1]; TPCV2_01410 [BFL88831.1]
GH20 (1): TPCV2_09750 [BFL89665.1]
GH29 (1): TPCV2_04110 [BFL89101.1]
GH31 (1): TPCV2_19550 [BFL90645.1]
GH36 (1): TPCV2_16380 [BFL90328.1]
GH38 (2): TPCV2_19540 [BFL90644.1]; TPCV2_09790 [BFL89669.1]
GH65 (1): TPCV2_23050 [BFL90995.1]
GH77 (1): TPCV2_17440 (MalQ) [BFL90434.1]
GH85 (1): TPCV2_19010 [BFL90591.1]
GH112 (1): TPCV2_00090 (GnpA) [BFL88699.1]
GH125 (1): TPCV2_09760 [BFL89666.1]
GH170 (1): TPCV2_22700 [BFL90960.1]
GH184 (2): TPCV2_03900 [BFL89080.1]; TPCV2_14520 [BFL90142.1]
GT2 (6): TPCV2_17340 [BFL90424.1]; TPCV2_17290 (fragment) [BFL90419.1]; TPCV2_21990 [BFL90889.1]; TPCV2_08230 [BFL89513.1]; TPCV2_08350 [BFL89525.1]; TPCV2_08250 [BFL89515.1]
GT4 (12): TPCV2_08770 [BFL89567.1]; TPCV2_09040 [BFL89594.1]; TPCV2_08860 [BFL89576.1]; TPCV2_08890 [BFL89579.1]; TPCV2_08210 [BFL89511.1]; TPCV2_19430 [BFL90633.1]; TPCV2_08240 [BFL89514.1]; TPCV2_08260 [BFL89516.1]; TPCV2_16080 [BFL90298.1]; TPCV2_03230 [BFL89013.1]; TPCV2_16400 [BFL90330.1]; TPCV2_03680 (GlgA) [BFL89058.1]
GT4+GT4 (1): TPCV2_08220 [BFL89512.1]
GT20 (1): TPCV2_00790 [BFL88769.1]
GT28 (1): TPCV2_02380 (MurG) [BFL88928.1]
GT35 (1): TPCV2_09620 (MalP) [BFL89652.1]
GT39 (1): TPCV2_05060 [BFL89196.1]
GT51 (2): TPCV2_09090 [BFL89599.1]; TPCV2_12520 [BFL89942.1]
GT87 (1): TPCV2_03160 [BFL89006.1]
GT119 (2): TPCV2_08490 [BFL89539.1]; TPCV2_02390 [BFL88929.1]
GTnc (2): TPCV2_09070 [BFL89597.1]; TPCV2_08290 (fragment) [BFL89519.1]
CE4 (3): TPCV2_06490 [BFL89339.1]; TPCV2_12690 [BFL89959.1]; TPCV2_12550 [BFL89945.1]
CE7 (1): TPCV2_07600 [BFL89450.1]
CE9 (1): TPCV2_05530 (NagA) [BFL89243.1]
CBM32 (1): TPCV2_18260 (fragment) [BFL90516.1]
CBM48+GH13 (3): TPCV2_23020 (GlgB) [BFL90992.1]; TPCV2_22980 (GlgX) [BFL90988.1]; TPCV2_12080 [BFL89898.1]
CBM50+CBM50 (1): TPCV2_09940 [BFL89684.1]